Organism: Carpinus fangiana
Source: MapMan bin assignment (PLAZA 5.0)

Genes assigned to this bin (1):
- Cfa015575

MapMan bin: RNA processing > organelle machinery > RNA modification > C-to-U RNA editing > PPR-type RNA editing factor activities > RNA editing factor (MEF18)
Identifier: 16.11.3.3.4.13
Parent bin: RNA processing > organelle machinery > RNA modification > C-to-U RNA editing > PPR-type RNA editing factor activities
